ESAM
Organism: Equus caballus

Ligands in cell-cell communication lists:
- ESAM: listed by ConnectomeDB2025; inferred from the human pair; PMID 11279107